xanthine and xanthosine salvage

Organism: Streptococcus pneumoniae Taiwan19F-14
Source: SPNE487213Cyc 17.0 (computationally predicted pathway/genome database)

Identifier: SALVPURINE2-PWY
Pathway class: Purine Nucleotide Salvage
Linked pathways: XMP -> guanosine nucleotides de novo biosynthesis; GMP -> purine nucleotides de novo biosynthesis I; IMP -> purine nucleotides de novo biosynthesis I
Evidence: computational

Steps:
1. xanthosine + phosphate => α-D-ribose-1-phosphate + xanthine (EC 2.4.2.1; XANTHOSINEPHOSPHORY-RXN)
   enzyme: purine nucleoside phosphorylase, encoded by SPT_1371, deoD (SPT_1367); located in cytoplasm
2. xanthine + 5-phospho-α-D-ribose 1-diphosphate => XMP + diphosphate (EC 2.4.2.22; XANPRIBOSYLTRAN-RXN)
   enzyme: xanthine phosphoribosyltransferase, encoded by xpt (SPT_1764); located in cytoplasm

Genes (3): SPT_1371, deoD, xpt
